Carbohydrate-active enzymes of one genome, by CAZy family (locus or protein name [GenBank protein]).
Glycoside Hydrolases (GH) in 52 proteins; GlycosylTransferases (GT) in 44 proteins; Carbohydrate Esterases (CE) in 3 proteins; Carbohydrate-Binding Modules (CBM) in 12 proteins

GH1 (2): HFS76_04245 (BglA) [QQI13066.1]; HFS76_00315 [QQI12328.1]
GH3 (2): HFS76_08420 (BglX) [QQI13832.1]; HFS76_10190 (NagZ) [QQI14148.1]
GH4 (2): HFS76_21730 (MelA) [QQI16258.1]; HFS76_10730 [QQI14242.1]
GH8 (1): HFS76_01165 (BcsZ) [QQI12487.1]
GH13 (4): HFS76_00910 [QQI12440.1]; HFS76_14080 (AmyA) [QQI14864.1]; HFS76_20915 (TreC) [QQI16109.1]; HFS76_11980 (TreY) [QQI14479.1]
GH18+CBM5 (1): HFS76_20065 [QQI15958.1]
GH19+CBM73 (1): HFS76_18925 [QQI15744.1]
GH23 (6): HFS76_05165 (IagB) [QQI13238.1]; HFS76_20245 (SltY) [QQI15993.1]; HFS76_06455 (MltF) [QQI13468.1]; HFS76_22135 [QQI16331.1]; HFS76_13265 (EmtA) [QQI14714.1]; HFS76_03930 (MltC) [QQI13005.1]
GH23+CBM50+CBM50 (1): HFS76_18790 (MltD) [QQI15723.1]
GH24 (4): HFS76_18335 [QQI16808.1]; HFS76_15745 [QQI16785.1]; HFS76_05820 [QQI13356.1]; HFS76_01225 (fragment) [QQI12498.1]
GH30 (1): HFS76_21040 (SrfJ) [QQI16134.1]
GH31 (3): HFS76_19945 [QQI15935.1]; HFS76_23140 [QQI16510.1]; HFS76_00475 (YicI) [QQI12355.1]
GH33 (1): HFS76_10405 [QQI14186.1]
GH37 (2): HFS76_13250 [QQI16764.1]; HFS76_01235 (TreF) [QQI12500.1]
GH43 (1): HFS76_19385 [QQI15833.1]
GH73 (2): HFS76_10055 (FlgJ) [QQI14122.1]; HFS76_00915 [QQI12441.1]
GH77 (1): HFS76_01670 (MalQ) [QQI12581.1]
GH90 (1): HFS76_15640 [QQI15153.1]
GH102 (1): HFS76_04550 (MltA) [QQI13122.1]
GH103 (1): HFS76_05395 (MltB) [QQI13283.1]
GH104 (1): HFS76_08680 [QQI13882.1]
GH105 (1): HFS76_13820 [QQI14818.1]
GH108 (1): HFS76_20075 [QQI15960.1]
GH127 (1): HFS76_00835 [QQI12425.1]
GH186 (2): HFS76_09895 (MdoG) [QQI14091.1]; HFS76_12320 [QQI14542.1]
GHnc (3): HFS76_24600 [QQI16961.1]; HFS76_00180 [QQI12302.1]; HFS76_10140 (YceG) [QQI14138.1]
GT1 (1): HFS76_05685 (IroB) [QQI13334.1]
GT2 (11): HFS76_16990 [QQI15395.1]; HFS76_08960 (WcaA) [QQI13931.1]; HFS76_15630 [QQI15151.1]; HFS76_09110 (RfbN) [QQI13960.1]; HFS76_09100 (RfbV) [QQI13958.1]; HFS76_07835 (ArnC) [QQI13721.1]; HFS76_09900 (MdoH) [QQI14092.1]; HFS76_08980 (WcaE) [QQI13935.1]; HFS76_22205 [QQI16345.1]; HFS76_01155 (BcsA) [QQI12485.1]; HFS76_00685 [QQI12395.1]
GT4 (7): HFS76_00610 [QQI12381.1]; HFS76_00625 (WaaB) [QQI12383.1]; HFS76_09005 (WcaI) [QQI13940.1]; HFS76_09035 (WcaL) [QQI13946.1]; HFS76_00650 [QQI12388.1]; HFS76_09105 [QQI13959.1]; HFS76_08970 (WcaC) [QQI13933.1]
GT5 (1): HFS76_01570 (GlgA) [QQI12562.1]
GT8 (2): HFS76_00630 (WaaO) [QQI12384.1]; HFS76_00635 (RfaJ) [QQI12385.1]
GT9 (3): HFS76_00605 (RfaQ) [QQI12380.1]; HFS76_00660 (RfaC) [QQI12390.1]; HFS76_00665 (RfaF) [QQI12391.1]
GT19 (1): HFS76_18945 (LpxB) [QQI15748.1]
GT20 (1): HFS76_13905 (OtsA) [QQI14833.1]
GT26 (1): HFS76_23585 (RffM) [QQI16583.1]
GT28 (1): HFS76_19495 (MurG) [QQI15855.1]
GT30 (1): HFS76_00600 (WaaA) [QQI12379.1]
GT35 (2): HFS76_01665 (MalP) [QQI12580.1]; HFS76_01575 (GlgP) [QQI12563.1]
GT51 (4): HFS76_02615 (MtgA) [QQI12761.1]; HFS76_19140 (MrcB) [QQI15785.1]; HFS76_06640 (PbpC) [QQI13505.1]; HFS76_01775 (MrcA) [QQI12602.1]
GT56 (1): HFS76_23595 [QQI16585.1]
GT73 (1): HFS76_00645 (WaaZ) [QQI12387.1]
GT83 (1): HFS76_07820 (ArnT) [QQI13718.1]
GT119 (2): HFS76_19500 (FtsW) [QQI15856.1]; HFS76_16620 (MrdB) [QQI15327.1]
GT120 (1): HFS76_23590 (WzyE) [QQI16584.1]
GT121 (1): HFS76_00655 (RfaL) [QQI12389.1]
GTnc (1): HFS76_22460 [QQI16388.1]
CE8 (1): HFS76_15940 [QQI15209.1]
CE9 (1): HFS76_16395 (NagA) [QQI15290.1]
CE11 (1): HFS76_19465 (LpxC) [QQI15849.1]
CBM34+GH13 (1): HFS76_17755 (MalZ) [QQI15542.1]
CBM48+GH13 (4): HFS76_01560 (GlgX) [QQI12560.1]; HFS76_11985 (TreZ) [QQI14480.1]; HFS76_11975 (GlgX) [QQI14478.1]; HFS76_01555 (GlgB) [QQI12559.1]
CBM50 (4): HFS76_04910 (NlpD) [QQI13192.1]; HFS76_05580 (LysM) [QQI13313.1]; HFS76_13715 (MepM) [QQI14798.1]; HFS76_04310 [QQI13079.1]

This is Salmonella enterica subsp. enterica serovar Agona CVM 28336.